Organism: Panicum hallii
Source: MapMan bin assignment (PLAZA 5.0)

Primary active (204):
Pahal.1G052600 Pahal.1G053600 Pahal.1G055200 Pahal.1G056300 Pahal.1G064300 Pahal.1G067700 Pahal.1G067800 Pahal.1G073500 Pahal.1G082600 Pahal.1G084200 Pahal.1G084301 Pahal.1G084400 Pahal.1G090400 Pahal.1G236900 Pahal.1G264000 Pahal.1G264200 Pahal.1G264400 Pahal.1G264600 Pahal.1G356100 Pahal.1G432800 Pahal.1G434800 Pahal.1G450100 Pahal.1G455200 Pahal.2G032200 Pahal.2G061300
Pahal.2G070200 Pahal.2G084700 Pahal.2G084800 Pahal.2G122500 Pahal.2G162800 Pahal.2G178700 Pahal.2G204450 Pahal.2G232600 Pahal.2G240100 Pahal.2G299600 Pahal.2G319400 Pahal.2G362500 Pahal.2G367000 Pahal.2G367100 Pahal.2G391700 Pahal.2G391800 Pahal.2G403500 Pahal.2G430900 Pahal.2G432900 Pahal.3G021300 Pahal.3G040500 Pahal.3G043300 Pahal.3G075100 Pahal.3G086600 Pahal.3G088200
Pahal.3G098000 Pahal.3G098300 Pahal.3G098600 Pahal.3G110300 Pahal.3G127900 Pahal.3G145200 Pahal.3G149900 Pahal.3G193700 Pahal.3G193800 Pahal.3G204000 Pahal.3G229600 Pahal.3G238300 Pahal.3G286900 Pahal.3G299500 Pahal.3G315300 Pahal.3G373200 Pahal.3G408200 Pahal.3G479600 Pahal.3G513800 Pahal.4G001400 Pahal.4G025300 Pahal.4G034900 Pahal.4G052600 Pahal.4G053100 Pahal.4G054850
Pahal.4G055100 Pahal.4G067600 Pahal.4G069800 Pahal.4G078000 Pahal.4G098500 Pahal.4G106400 Pahal.4G108200 Pahal.4G110800 Pahal.4G113300 Pahal.4G134100 Pahal.4G143700 Pahal.4G247400 Pahal.4G300900 Pahal.4G303300 Pahal.4G306900 Pahal.4G318800 Pahal.4G343400 Pahal.5G000900 Pahal.5G007500 Pahal.5G010500 Pahal.5G024800 Pahal.5G047600 Pahal.5G100100 Pahal.5G101800 Pahal.5G175600
Pahal.5G175700 Pahal.5G194000 Pahal.5G194100 Pahal.5G194600 Pahal.5G194700 Pahal.5G220400 Pahal.5G245300 Pahal.5G249000 Pahal.5G249200 Pahal.5G249300 Pahal.5G249400 Pahal.5G249600 Pahal.5G264900 Pahal.5G278200 Pahal.5G295200 Pahal.5G295800 Pahal.5G302000 Pahal.5G342400 Pahal.5G355100 Pahal.5G402400 Pahal.5G410800 Pahal.5G455300 Pahal.5G491600 Pahal.5G492500 Pahal.5G495700
Pahal.5G520900 Pahal.5G526200 Pahal.6G035400 Pahal.6G035500 Pahal.6G045200 Pahal.6G048100 Pahal.6G085500 Pahal.6G178100 Pahal.6G183600 Pahal.6G184300 Pahal.6G184400 Pahal.6G243700 Pahal.6G254800 Pahal.6G270300 Pahal.6G291200 Pahal.6G307600 Pahal.7G055400 Pahal.7G066600 Pahal.7G066700 Pahal.7G067000 Pahal.7G067100 Pahal.7G069800 Pahal.7G089366 Pahal.7G112100 Pahal.7G127200
Pahal.7G139900 Pahal.7G149300 Pahal.7G176700 Pahal.7G193000 Pahal.7G229000 Pahal.7G248400 Pahal.7G248500 Pahal.7G270200 Pahal.7G278800 Pahal.7G281700 Pahal.7G288700 Pahal.7G294700 Pahal.7G310400 Pahal.7G311000 Pahal.7G311300 Pahal.7G321100 Pahal.7G351900 Pahal.8G001100 Pahal.8G001150 Pahal.8G024000 Pahal.8G043600 Pahal.8G048300 Pahal.8G246800 Pahal.9G000300 Pahal.9G002800
Pahal.9G061100 Pahal.9G083700 Pahal.9G101800 Pahal.9G131400 Pahal.9G165900 Pahal.9G184800 Pahal.9G207300 Pahal.9G215600 Pahal.9G236100 Pahal.9G248600 Pahal.9G252900 Pahal.9G306700 Pahal.9G476400 Pahal.9G478100 Pahal.9G481300 Pahal.9G508200 Pahal.9G508800 Pahal.9G509200 Pahal.9G510400 Pahal.9G530400 Pahal.9G531700 Pahal.9G563100 Pahal.9G580401 Pahal.9G584100 Pahal.9G599200
Pahal.9G609300 Pahal.9G619700 Pahal.9G628600 Pahal.9G642400

Carrier-mediated (942):
Pahal.1G073100, Pahal.3G049100, Pahal.2G246500, Pahal.4G237200, Pahal.3G317000, Pahal.9G296700, Pahal.3G439900, Pahal.7G109300, Pahal.5G469800, Pahal.2G210900, Pahal.6G192600, Pahal.7G200900, Pahal.9G398200, Pahal.8G057500, Pahal.7G124600, Pahal.7G173400, Pahal.3G292500, Pahal.7G303000, Pahal.5G192600, Pahal.9G444200, Pahal.9G245400, Pahal.9G472300, Pahal.3G515500, Pahal.1G279500, Pahal.2G246800,
Pahal.3G499600, Pahal.6G038400, Pahal.3G500600, Pahal.2G365700, Pahal.6G292100, Pahal.3G327100, Pahal.5G227300, Pahal.2G323000, Pahal.5G070200, Pahal.3G259300, Pahal.9G179200, Pahal.6G068100, Pahal.2G212500, Pahal.3G295800, Pahal.7G201000, Pahal.4G332200, Pahal.8G245200, Pahal.9G367400, Pahal.7G067900, Pahal.9G180100, Pahal.5G098300, Pahal.5G226900, Pahal.7G275100, Pahal.9G540300, Pahal.9G099300,
Pahal.2G326000, Pahal.9G390400, Pahal.2G407700, Pahal.6G257100, Pahal.6G287500, Pahal.7G216300, Pahal.7G040400, Pahal.5G008400, Pahal.3G237000, Pahal.4G329700, Pahal.3G064800, Pahal.9G084000, Pahal.9G444300, Pahal.7G209600, Pahal.9G132100, Pahal.8G042500, Pahal.2G074400, Pahal.1G305900, Pahal.3G477100, Pahal.2G314600, Pahal.1G357600, Pahal.3G070100, Pahal.9G180200, Pahal.1G302100, Pahal.2G084600,
Pahal.2G488400, Pahal.5G409400, Pahal.2G335700, Pahal.5G022900, Pahal.9G149600, Pahal.9G134400, Pahal.6G180500, Pahal.1G330700, Pahal.5G143100, Pahal.6G066800, Pahal.5G538700, Pahal.1G359200, Pahal.8G003500, Pahal.6G296800, Pahal.5G227700, Pahal.2G074500, Pahal.5G122200, Pahal.1G392900, Pahal.2G421200, Pahal.8G032400, Pahal.2G405800, Pahal.3G351500, Pahal.1G426900, Pahal.2G225900, Pahal.5G524700,
Pahal.9G363800, Pahal.1G197800, Pahal.1G096000, Pahal.9G541600, Pahal.2G389100, Pahal.6G238700, Pahal.3G146300, Pahal.5G070300, Pahal.3G300300, Pahal.2G093800, Pahal.3G425500, Pahal.3G347300, Pahal.5G410400, Pahal.1G077300, Pahal.6G090900, Pahal.6G055000, Pahal.4G134200, Pahal.9G040400, Pahal.4G024600, Pahal.2G362900, Pahal.9G568500, Pahal.9G554000, Pahal.1G359100, Pahal.9G178900, Pahal.3G062400,
Pahal.1G461200, Pahal.4G299300, Pahal.2G408200, Pahal.1G132800, Pahal.9G241300, Pahal.5G074400, Pahal.2G065400, Pahal.1G149100, Pahal.8G248200, Pahal.9G154600, Pahal.3G198500, Pahal.5G450400, Pahal.8G160200, Pahal.3G496900, Pahal.3G011800, Pahal.1G452300, Pahal.1G208600, Pahal.9G067900, Pahal.8G241200, Pahal.5G393700, Pahal.9G401100, Pahal.1G337600, Pahal.2G227900, Pahal.8G251500, Pahal.1G011700,
Pahal.9G539600, Pahal.5G287600, Pahal.2G487200, Pahal.2G426200, Pahal.4G012900, Pahal.5G121600, Pahal.9G159600, Pahal.2G329300, Pahal.7G201100, Pahal.1G008100, Pahal.2G111400, Pahal.7G120300, Pahal.9G450300, Pahal.9G123900, Pahal.2G384800, Pahal.8G074600, Pahal.9G567300, Pahal.1G427000, Pahal.2G322800, Pahal.1G079200, Pahal.5G434800, Pahal.1G119400, Pahal.5G189700, Pahal.7G290000, Pahal.9G576000,
Pahal.5G107900, Pahal.3G000700, Pahal.9G575500, Pahal.9G573000, Pahal.3G504000, Pahal.2G000900, Pahal.9G640800, Pahal.1G003300, Pahal.1G359300, Pahal.9G147900, Pahal.5G273700, Pahal.3G077700, Pahal.5G252000, Pahal.1G341000, Pahal.2G287800, Pahal.1G289100, Pahal.5G525700, Pahal.9G441100, Pahal.7G275900, Pahal.6G025100, Pahal.3G004200, Pahal.9G105800, Pahal.5G031200, Pahal.1G269100, Pahal.5G460100,
Pahal.1G054900, Pahal.3G393600, Pahal.9G282600, Pahal.9G552400, Pahal.2G323700, Pahal.4G090600, Pahal.7G226500, Pahal.9G158900, Pahal.7G207500, Pahal.8G268500, Pahal.6G062100, Pahal.1G314700, Pahal.8G003701, Pahal.1G318300, Pahal.2G246600, Pahal.3G336400, Pahal.9G567200, Pahal.1G456100, Pahal.3G391300, Pahal.9G633100, Pahal.5G528000, Pahal.3G280600, Pahal.3G281200, Pahal.9G568300, Pahal.9G179700,
Pahal.3G132700, Pahal.1G383400, Pahal.2G484700, Pahal.4G239400, Pahal.3G136100, Pahal.3G242200, Pahal.8G124200, Pahal.9G128800, Pahal.6G021000, Pahal.6G192500, Pahal.2G070000, Pahal.2G246400, Pahal.3G018500, Pahal.3G445500, Pahal.3G426800, Pahal.3G020800, Pahal.5G084300, Pahal.9G450100, Pahal.7G186000, Pahal.9G390500, Pahal.2G101900, Pahal.2G360600, Pahal.3G230800, Pahal.2G255200, Pahal.4G182800,
Pahal.2G368400, Pahal.1G133450, Pahal.1G357200, Pahal.2G408001, Pahal.2G211000, Pahal.9G336600, Pahal.9G179800, Pahal.9G028200, Pahal.7G318000, Pahal.1G011600, Pahal.3G450500, Pahal.4G346100, Pahal.2G419950, Pahal.2G426700, Pahal.2G124400, Pahal.5G292700, Pahal.2G284700, Pahal.1G007800, Pahal.4G245800, Pahal.9G575800, Pahal.4G271900, Pahal.9G291600, Pahal.3G153100, Pahal.3G002800, Pahal.3G047400,
Pahal.8G103000, Pahal.3G274200, Pahal.1G248300, Pahal.3G445300, Pahal.2G085200, Pahal.9G548600, Pahal.9G226600, Pahal.5G022700, Pahal.5G146300, Pahal.5G003100, Pahal.7G160000, Pahal.2G309500, Pahal.7G133000, Pahal.9G241800, Pahal.7G238000, Pahal.3G186400, Pahal.9G468000, Pahal.5G074100, Pahal.3G269800, Pahal.3G048700, Pahal.9G596500, Pahal.4G245100, Pahal.1G354000, Pahal.7G342000, Pahal.2G001800,
Pahal.2G407900, Pahal.8G021300, Pahal.9G374800, Pahal.3G100700, Pahal.5G022800, Pahal.4G298100, Pahal.9G167500, Pahal.9G547800, Pahal.3G087850, Pahal.3G188500, Pahal.1G082400, Pahal.2G324100, Pahal.3G048900, Pahal.6G057300, Pahal.1G357400, Pahal.3G243500, Pahal.6G000100, Pahal.8G040200, Pahal.3G336800, Pahal.2G235200, Pahal.9G357000, Pahal.5G360100, Pahal.1G108400, Pahal.9G450200, Pahal.2G026200,
Pahal.9G602800, Pahal.7G228300, Pahal.4G102350, Pahal.5G067900, Pahal.5G083500, Pahal.7G269600, Pahal.2G134400, Pahal.6G038700, Pahal.5G046600, Pahal.2G392800, Pahal.3G133900, Pahal.4G004800, Pahal.4G342800, Pahal.3G445600, Pahal.2G323500, Pahal.6G015500, Pahal.7G273800, Pahal.3G499700, Pahal.3G270000, Pahal.5G150000, Pahal.7G124700, Pahal.5G256800, Pahal.7G314400, Pahal.8G084800, Pahal.8G221600,
Pahal.2G234866, Pahal.5G388800, Pahal.5G011300, Pahal.7G279300, Pahal.9G184400, Pahal.4G112900, Pahal.9G097600, Pahal.6G037600, Pahal.3G517800, Pahal.2G311400, Pahal.6G071400, Pahal.1G150300, Pahal.9G028800, Pahal.9G534400, Pahal.8G157500, Pahal.7G211200, Pahal.2G356500, Pahal.1G329100, Pahal.2G311500, Pahal.4G112700, Pahal.2G005600, Pahal.4G284500, Pahal.7G181000, Pahal.3G054700, Pahal.6G017100,
Pahal.1G332900, Pahal.4G041300, Pahal.9G186000, Pahal.6G267600, Pahal.9G539900, Pahal.6G020600, Pahal.1G003400, Pahal.8G184100, Pahal.7G040500, Pahal.6G277900, Pahal.2G296100, Pahal.7G339400, Pahal.3G324200, Pahal.2G282900, Pahal.6G305100, Pahal.8G036500, Pahal.5G149900, Pahal.5G073900, Pahal.5G190400, Pahal.3G316400, Pahal.2G336600, Pahal.7G288900, Pahal.7G269800, Pahal.2G296300, Pahal.3G157700,
Pahal.1G374900, Pahal.8G184700, Pahal.4G073400, Pahal.9G568400, Pahal.3G513500, Pahal.5G159800, Pahal.3G161000, Pahal.5G108400, Pahal.3G048800, Pahal.9G409700, Pahal.1G105100, Pahal.2G271000, Pahal.5G049900, Pahal.5G302100, Pahal.9G054000, Pahal.5G190300, Pahal.8G072100, Pahal.9G456000, Pahal.5G494000, Pahal.1G340200, Pahal.5G445000, Pahal.4G069200, Pahal.1G203900, Pahal.4G356101, Pahal.1G346800,
Pahal.3G259600, Pahal.7G247600, Pahal.6G148500, Pahal.4G019800, Pahal.9G519000, Pahal.6G239400, Pahal.9G560100, Pahal.8G094000, Pahal.2G317900, Pahal.2G427100, Pahal.3G269600, Pahal.9G543600, Pahal.2G392900, Pahal.1G025101, Pahal.9G565900, Pahal.2G212700, Pahal.8G072000, Pahal.9G158400, Pahal.2G264800, Pahal.3G018600, Pahal.1G170200, Pahal.3G446700, Pahal.9G179900, Pahal.1G373700, Pahal.9G028500,
Pahal.4G173100, Pahal.9G292200, Pahal.3G471600, Pahal.7G174100, Pahal.5G041700, Pahal.1G277700, Pahal.1G017400, Pahal.2G246700, Pahal.9G540000, Pahal.3G258300, Pahal.3G259200, Pahal.9G582900, Pahal.1G379300, Pahal.3G429200, Pahal.4G100600, Pahal.9G141500, Pahal.7G173200, Pahal.8G021500, Pahal.4G112200, Pahal.7G313300, Pahal.2G376800, Pahal.3G177200, Pahal.9G306000, Pahal.9G233300, Pahal.9G251400,
Pahal.9G114800, Pahal.8G102800, Pahal.5G229600, Pahal.9G201000, Pahal.9G181500, Pahal.2G321100, Pahal.5G151400, Pahal.5G067600, Pahal.7G324000, Pahal.6G005700, Pahal.3G445100, Pahal.3G093400, Pahal.9G048800, Pahal.9G207650, Pahal.7G351600, Pahal.4G111500, Pahal.7G002700, Pahal.5G490400, Pahal.9G540400, Pahal.9G302600, Pahal.5G439200, Pahal.3G160600, Pahal.2G297700, Pahal.7G346400, Pahal.3G345400,
Pahal.9G611800, Pahal.9G441000, Pahal.3G088000, Pahal.3G280700, Pahal.3G003000, Pahal.1G353300, Pahal.6G067200, Pahal.8G040100, Pahal.7G226900, Pahal.7G226700, Pahal.5G399200, Pahal.7G255200, Pahal.7G169400, Pahal.9G605100, Pahal.9G384700, Pahal.2G020100, Pahal.4G096200, Pahal.3G512800, Pahal.9G146300, Pahal.2G235000, Pahal.1G132200, Pahal.2G374600, Pahal.9G587900, Pahal.3G087800, Pahal.9G585200,
Pahal.3G088100, Pahal.2G061100, Pahal.1G452200, Pahal.3G018700, Pahal.6G075100, Pahal.6G274800, Pahal.5G418700, Pahal.5G074032, Pahal.1G340400, Pahal.9G413600, Pahal.4G077400, Pahal.3G106300, Pahal.3G069800, Pahal.3G442000, Pahal.3G514400, Pahal.5G463100, Pahal.7G124300, Pahal.9G613800, Pahal.6G229200, Pahal.5G068700, Pahal.9G155800, Pahal.5G056100, Pahal.9G599400, Pahal.4G306600, Pahal.9G086100,
Pahal.7G089500, Pahal.4G267000, Pahal.3G231400, Pahal.9G375000, Pahal.1G093200, Pahal.7G180200, Pahal.9G003100, Pahal.3G498800, Pahal.8G205300, Pahal.5G340700, Pahal.9G235200, Pahal.2G337601, Pahal.5G283600, Pahal.6G260900, Pahal.6G020701, Pahal.5G409500, Pahal.3G044300, Pahal.6G169000, Pahal.5G417700, Pahal.9G474600, Pahal.4G024800, Pahal.2G269100, Pahal.3G105000, Pahal.7G133300, Pahal.5G071700,
Pahal.6G004300, Pahal.9G168400, Pahal.2G234833, Pahal.3G351300, Pahal.2G084500, Pahal.5G143200, Pahal.5G396100, Pahal.5G518900, Pahal.6G280100, Pahal.6G247400, Pahal.6G020900, Pahal.4G049600, Pahal.3G518000, Pahal.2G392100, Pahal.2G296200, Pahal.5G240200, Pahal.5G087800, Pahal.9G620200, Pahal.4G120100, Pahal.7G126100, Pahal.7G200500, Pahal.5G186800, Pahal.6G015600, Pahal.1G301800, Pahal.1G339000,
Pahal.3G440400, Pahal.9G356900, Pahal.8G058700, Pahal.6G232600, Pahal.1G253800, Pahal.7G346700, Pahal.1G150600, Pahal.8G020600, Pahal.9G576100, Pahal.9G220700, Pahal.9G622000, Pahal.2G256300, Pahal.1G044600, Pahal.9G178800, Pahal.5G083600, Pahal.5G289900, Pahal.3G249300, Pahal.9G499500, Pahal.9G524800, Pahal.7G260500, Pahal.1G411000, Pahal.7G319300, Pahal.5G122100, Pahal.3G019450, Pahal.3G003100,
Pahal.1G000900, Pahal.2G389000, Pahal.6G172800, Pahal.5G221400, Pahal.7G126300, Pahal.9G603300, Pahal.9G237800, Pahal.2G089900, Pahal.1G375900, Pahal.7G339500, Pahal.6G044100, Pahal.9G235300, Pahal.9G161700, Pahal.1G277900, Pahal.6G012400, Pahal.4G108000, Pahal.1G030900, Pahal.9G366600, Pahal.5G053500, Pahal.7G153800, Pahal.7G319200, Pahal.9G456100, Pahal.8G184400, Pahal.1G283100, Pahal.1G359400,
Pahal.2G247900, Pahal.4G354400, Pahal.3G067700, Pahal.4G110900, Pahal.9G226500, Pahal.4G355100, Pahal.3G429800, Pahal.4G267300, Pahal.3G136400, Pahal.8G255700, Pahal.8G235100, Pahal.8G246533, Pahal.2G202500, Pahal.6G093700, Pahal.9G141400, Pahal.4G089100, Pahal.3G281100, Pahal.7G229900, Pahal.1G066100, Pahal.7G340900, Pahal.8G015600, Pahal.7G284300, Pahal.6G089300, Pahal.7G115000, Pahal.9G642100,
Pahal.5G515600, Pahal.6G001000, Pahal.4G164300, Pahal.5G272900, Pahal.6G211400, Pahal.3G478600, Pahal.1G011500, Pahal.3G280350, Pahal.9G179100, Pahal.6G190900, Pahal.5G290200, Pahal.1G244300, Pahal.7G177700, Pahal.7G226600, Pahal.9G053100, Pahal.3G425600, Pahal.3G463300, Pahal.9G395900, Pahal.3G503400, Pahal.9G110100, Pahal.4G354500, Pahal.5G469600, Pahal.7G350300, Pahal.8G005100, Pahal.2G250200,
Pahal.7G007900, Pahal.1G343000, Pahal.7G007500, Pahal.1G367800, Pahal.9G468600, Pahal.9G441400, Pahal.7G253400, Pahal.1G278000, Pahal.5G517600, Pahal.4G239200, Pahal.3G476100, Pahal.2G039800, Pahal.2G297800, Pahal.3G169600, Pahal.6G066100, Pahal.9G450000, Pahal.1G306300, Pahal.6G129500, Pahal.3G024600, Pahal.9G548400, Pahal.6G172600, Pahal.4G281400, Pahal.7G133200, Pahal.1G133000, Pahal.2G418700,
Pahal.2G106000, Pahal.7G258900, Pahal.8G241400, Pahal.3G273900, Pahal.2G427000, Pahal.9G024400, Pahal.5G074300, Pahal.3G168500, Pahal.5G182100, Pahal.7G238600, Pahal.6G100400, Pahal.1G248700, Pahal.7G335700, Pahal.1G150100, Pahal.9G438600, Pahal.3G220100, Pahal.9G540200, Pahal.1G362600, Pahal.5G073966, Pahal.9G602600, Pahal.7G173100, Pahal.2G229900, Pahal.7G222600, Pahal.2G252000, Pahal.7G066500,
Pahal.7G173800, Pahal.8G075000, Pahal.1G023500, Pahal.9G528500, Pahal.4G305600, Pahal.3G019500, Pahal.1G007500, Pahal.9G316500, Pahal.9G522700, Pahal.7G179500, Pahal.5G527600, Pahal.5G317800, Pahal.5G420800, Pahal.3G461400, Pahal.5G022600, Pahal.2G375000, Pahal.1G411900, Pahal.2G270900, Pahal.5G202900, Pahal.3G118100, Pahal.9G034800, Pahal.5G028900, Pahal.9G185400, Pahal.6G201801, Pahal.4G056900,
Pahal.9G575900, Pahal.9G502300, Pahal.3G087701, Pahal.1G327000, Pahal.9G367000, Pahal.1G329200, Pahal.5G113200, Pahal.7G111000, Pahal.2G111200, Pahal.7G237800, Pahal.3G111900, Pahal.8G241100, Pahal.9G374900, Pahal.9G551900, Pahal.9G638700, Pahal.7G347200, Pahal.5G130600, Pahal.6G251100, Pahal.9G554900, Pahal.9G622200, Pahal.3G441700, Pahal.6G076800, Pahal.5G282200, Pahal.2G059300, Pahal.1G452700,
Pahal.3G414300, Pahal.7G169600, Pahal.6G173300, Pahal.3G177300, Pahal.5G042400, Pahal.4G112800, Pahal.7G287200, Pahal.1G132700, Pahal.5G074500, Pahal.1G382200, Pahal.7G177800, Pahal.5G179500, Pahal.7G227500, Pahal.9G611900, Pahal.1G292600, Pahal.9G017200, Pahal.5G256900, Pahal.3G031400, Pahal.5G486300, Pahal.9G575700, Pahal.9G127700, Pahal.6G297000, Pahal.2G295901, Pahal.5G027500, Pahal.2G353100,
Pahal.1G417800, Pahal.6G306600, Pahal.5G104700, Pahal.9G643200, Pahal.2G360900, Pahal.3G281600, Pahal.3G243600, Pahal.3G062500, Pahal.6G189500, Pahal.7G087300, Pahal.7G287000, Pahal.4G076600, Pahal.9G630500, Pahal.4G347700, Pahal.6G200100, Pahal.5G287000, Pahal.1G440700, Pahal.7G173900, Pahal.9G540100, Pahal.1G297400, Pahal.7G226800, Pahal.7G200800, Pahal.2G478600, Pahal.9G602700, Pahal.5G250800,
Pahal.9G187100, Pahal.6G239500, Pahal.5G537800, Pahal.5G053400, Pahal.7G148000, Pahal.3G014700, Pahal.1G003000, Pahal.2G382000, Pahal.2G426800, Pahal.1G461900, Pahal.7G349300, Pahal.3G280400, Pahal.8G060900, Pahal.2G235500, Pahal.2G226900, Pahal.2G271100, Pahal.3G080900, Pahal.3G512700, Pahal.7G284200, Pahal.4G246400, Pahal.9G011000, Pahal.5G206100, Pahal.1G007900, Pahal.7G245300, Pahal.3G273200,
Pahal.9G186200, Pahal.8G057600, Pahal.9G505500, Pahal.2G296000, Pahal.7G275800, Pahal.2G145900, Pahal.3G095700, Pahal.8G020500, Pahal.3G121700, Pahal.4G264300, Pahal.6G240800, Pahal.4G046200, Pahal.9G426500, Pahal.9G181600, Pahal.2G363500, Pahal.9G009900, Pahal.3G257200, Pahal.9G622100, Pahal.4G161300, Pahal.5G014700, Pahal.5G380000, Pahal.9G433100, Pahal.4G001300, Pahal.1G346000, Pahal.2G106300,
Pahal.3G280500, Pahal.7G235500, Pahal.9G357100, Pahal.2G208200, Pahal.1G360700, Pahal.2G346600, Pahal.2G440100, Pahal.4G357700, Pahal.6G020800, Pahal.2G296500, Pahal.5G113500, Pahal.9G219300, Pahal.3G137500, Pahal.2G201850, Pahal.9G366500, Pahal.1G372000, Pahal.4G206100, Pahal.4G020800, Pahal.7G269500, Pahal.7G161500, Pahal.1G068400, Pahal.5G389500, Pahal.2G296400, Pahal.8G096800, Pahal.8G012900,
Pahal.1G329000, Pahal.1G008200, Pahal.9G026200, Pahal.8G023200, Pahal.2G410000, Pahal.1G008300, Pahal.5G187200, Pahal.2G409500, Pahal.1G078600, Pahal.4G283900, Pahal.3G087900, Pahal.1G362700, Pahal.9G305700, Pahal.9G133000, Pahal.9G521300, Pahal.2G004500, Pahal.5G073600

Channels (161):
Pahal.3G223900, Pahal.1G380700, Pahal.4G167000, Pahal.1G334300, Pahal.1G348100, Pahal.2G364700, Pahal.9G153300, Pahal.9G485700, Pahal.1G305200, Pahal.5G050100, Pahal.5G075400, Pahal.9G612500, Pahal.9G595400, Pahal.9G640200, Pahal.5G513800, Pahal.9G367100, Pahal.7G256400, Pahal.7G228600, Pahal.1G427100, Pahal.2G278800, Pahal.3G464100, Pahal.6G033100, Pahal.4G086800, Pahal.2G271500, Pahal.9G605800,
Pahal.5G216700, Pahal.1G013000, Pahal.1G344300, Pahal.3G509800, Pahal.1G339800, Pahal.9G378800, Pahal.1G262900, Pahal.4G298000, Pahal.9G199400, Pahal.4G042400, Pahal.5G530000, Pahal.8G048100, Pahal.6G023700, Pahal.7G263700, Pahal.1G314200, Pahal.2G115400, Pahal.4G264200, Pahal.9G087800, Pahal.7G215300, Pahal.1G392400, Pahal.6G033000, Pahal.3G071600, Pahal.2G391900, Pahal.1G310500, Pahal.9G546700,
Pahal.2G272100, Pahal.5G133300, Pahal.5G180100, Pahal.5G113800, Pahal.7G267700, Pahal.7G244000, Pahal.2G025700, Pahal.3G363900, Pahal.5G103700, Pahal.5G238800, Pahal.6G031900, Pahal.9G092500, Pahal.7G208700, Pahal.7G143300, Pahal.5G153800, Pahal.9G085300, Pahal.5G001100, Pahal.4G298400, Pahal.4G206500, Pahal.7G150800, Pahal.2G271800, Pahal.1G315400, Pahal.5G226500, Pahal.5G207100, Pahal.5G534100,
Pahal.1G120800, Pahal.8G013300, Pahal.1G416600, Pahal.1G341200, Pahal.2G002600, Pahal.7G243900, Pahal.3G291500, Pahal.4G064900, Pahal.5G018900, Pahal.3G270800, Pahal.2G115700, Pahal.1G453700, Pahal.8G153400, Pahal.3G152600, Pahal.1G104500, Pahal.9G137600, Pahal.2G271666, Pahal.6G032000, Pahal.5G518300, Pahal.4G052500, Pahal.7G209700, Pahal.7G251300, Pahal.9G417100, Pahal.3G478000, Pahal.2G271700,
Pahal.6G085200, Pahal.5G143300, Pahal.9G017800, Pahal.9G599300, Pahal.7G223700, Pahal.4G298200, Pahal.5G540100, Pahal.5G188200, Pahal.2G115600, Pahal.2G271400, Pahal.2G271600, Pahal.3G161600, Pahal.4G209900, Pahal.2G272000, Pahal.7G312100, Pahal.3G012300, Pahal.2G041400, Pahal.4G114700, Pahal.5G076400, Pahal.8G153800, Pahal.6G033201, Pahal.1G426200, Pahal.4G275400, Pahal.9G270900, Pahal.5G534300,
Pahal.2G467500, Pahal.9G612800, Pahal.4G297600, Pahal.9G189900, Pahal.9G081000, Pahal.4G287900, Pahal.3G082900, Pahal.7G252500, Pahal.4G042300, Pahal.3G286400, Pahal.9G014700, Pahal.1G098900, Pahal.1G120700, Pahal.3G161500, Pahal.9G208100, Pahal.2G349400, Pahal.3G076600, Pahal.5G075600, Pahal.4G147500, Pahal.9G106000, Pahal.5G328100, Pahal.3G245400, Pahal.5G194300, Pahal.5G103600, Pahal.8G076000,
Pahal.1G426100, Pahal.7G261900, Pahal.5G294900, Pahal.9G133500, Pahal.7G142200, Pahal.2G217700, Pahal.9G397700, Pahal.1G310400, Pahal.3G500500, Pahal.1G114500, Pahal.7G164200

Porins (14):
Pahal.2G240500, Pahal.5G264400, Pahal.9G563600, Pahal.1G461400, Pahal.2G314200, Pahal.3G061400, Pahal.9G638300, Pahal.9G330200, Pahal.6G261400, Pahal.9G005200, Pahal.5G182600, Pahal.9G612700, Pahal.3G199600, Pahal.1G300800

MapMan bin: Solute transport
Identifier: 24
Child terms with annotated genes: Solute transport > primary active transport (204); Solute transport > carrier-mediated transport (942); Solute transport > channels (161); Solute transport > porins (14)
